L-kynurenine degradation in Flavobacterium nitrogenifigens

Class: Amino-acid degradation. Proteins placed by automatic annotation (unreviewed entries).

Sub-pathway: L-alanine and anthranilate from L-kynurenine
Step 1 of 1: kynureninase (EC 3.7.1.3). Genes: kynU (SAMN06265220_1021119, A0A521D739)
  L-kynurenine + H2O = anthranilate + L-alanine + H(+) [RHEA:16813]
  3-hydroxy-L-kynurenine + H2O = 3-hydroxyanthranilate + L-alanine + H(+) [RHEA:25143]
Step 1 of 1: kynureninase (EC 3.7.1.3). Genes: kynU (HNP37_001348, A0A7W7IVF4)
  3-hydroxy-L-kynurenine + H2O = 3-hydroxyanthranilate + L-alanine + H(+) [RHEA:25143]
  L-kynurenine + H2O = anthranilate + L-alanine + H(+) [RHEA:16813]
